Organism: Glycine max
Source: PlantRegMap
Method: promoter scan with the factor's binding motif, no further support

Genes with the motif in their promoter (1207):
Glyma.01G024700, Glyma.01G026100, Glyma.01G028400, Glyma.01G034800, Glyma.01G042300, Glyma.01G043200, Glyma.01G045600, Glyma.01G047700, Glyma.01G065200, Glyma.01G066300, Glyma.01G074200, Glyma.01G079400, Glyma.01G087200, Glyma.01G092600, Glyma.01G093400, Glyma.01G104400, Glyma.01G112200, Glyma.01G117100, Glyma.01G125300, Glyma.01G129800, Glyma.01G137300, Glyma.01G159100, Glyma.01G169400, Glyma.01G188500, Glyma.01G193600,
Glyma.01G195500, Glyma.01G195600, Glyma.01G207500, Glyma.01G207700, Glyma.01G210900, Glyma.01G212400, Glyma.01G215000, Glyma.01G216500, Glyma.01G218600, Glyma.01G222100, Glyma.01G223700, Glyma.01G235400, Glyma.01G238600, Glyma.01G243200, Glyma.02G008100, Glyma.02G016700, Glyma.02G023700, Glyma.02G032100, Glyma.02G033200, Glyma.02G039300, Glyma.02G040500, Glyma.02G042100, Glyma.02G043300, Glyma.02G047600, Glyma.02G055100,
Glyma.02G057300, Glyma.02G058200, Glyma.02G058500, Glyma.02G059500, Glyma.02G071700, Glyma.02G078300, Glyma.02G082300, Glyma.02G084600, Glyma.02G089300, Glyma.02G093200, Glyma.02G095100, Glyma.02G110300, Glyma.02G115300, Glyma.02G121300, Glyma.02G126900, Glyma.02G132300, Glyma.02G137000, Glyma.02G144200, Glyma.02G153500, Glyma.02G154700, Glyma.02G156500, Glyma.02G165100, Glyma.02G168900, Glyma.02G179600, Glyma.02G180500,
Glyma.02G187600, Glyma.02G189500, Glyma.02G191800, Glyma.02G198500, Glyma.02G202300, Glyma.02G204200, Glyma.02G216900, Glyma.02G218000, Glyma.02G223600, Glyma.02G224000, Glyma.02G224100, Glyma.02G231200, Glyma.02G233100, Glyma.02G233800, Glyma.02G234600, Glyma.02G237100, Glyma.02G240100, Glyma.02G240900, Glyma.02G248700, Glyma.02G249500, Glyma.02G253200, Glyma.02G255200, Glyma.02G255600, Glyma.02G255700, Glyma.02G257400,
Glyma.02G259100, Glyma.02G262200, Glyma.02G266700, Glyma.02G268200, Glyma.02G268300, Glyma.02G269400, Glyma.02G274000, Glyma.02G275600, Glyma.02G280400, Glyma.02G282700, Glyma.02G292700, Glyma.02G294300, Glyma.02G294600, Glyma.02G296800, Glyma.02G300000, Glyma.02G300500, Glyma.02G303500, Glyma.02G303600, Glyma.02G304700, Glyma.02G306300, Glyma.03G002700, Glyma.03G005500, Glyma.03G019300, Glyma.03G020700, Glyma.03G021400,
Glyma.03G028800, Glyma.03G042000, Glyma.03G050000, Glyma.03G067000, Glyma.03G070800, Glyma.03G071600, Glyma.03G075100, Glyma.03G076300, Glyma.03G081300, Glyma.03G088800, Glyma.03G092700, Glyma.03G097200, Glyma.03G098100, Glyma.03G101000, Glyma.03G110700, Glyma.03G112400, Glyma.03G118400, Glyma.03G121200, Glyma.03G122000, Glyma.03G122300, Glyma.03G133500, Glyma.03G143800, Glyma.03G149100, Glyma.03G155300, Glyma.03G167500,
Glyma.03G173100, Glyma.03G188700, Glyma.03G189400, Glyma.03G191600, Glyma.03G199700, Glyma.03G213700, Glyma.03G214600, Glyma.03G247200, Glyma.04G003100, Glyma.04G011800, Glyma.04G013500, Glyma.04G013800, Glyma.04G034200, Glyma.04G041400, Glyma.04G041700, Glyma.04G043400, Glyma.04G047500, Glyma.04G068900, Glyma.04G069600, Glyma.04G077400, Glyma.04G082100, Glyma.04G083600, Glyma.04G088600, Glyma.04G092900, Glyma.04G098100,
Glyma.04G100500, Glyma.04G107600, Glyma.04G120500, Glyma.04G120900, Glyma.04G127200, Glyma.04G129300, Glyma.04G150400, Glyma.04G152400, Glyma.04G157700, Glyma.04G158700, Glyma.04G162700, Glyma.04G170700, Glyma.04G170900, Glyma.04G171400, Glyma.04G171500, Glyma.04G182000, Glyma.04G182700, Glyma.04G194000, Glyma.04G205800, Glyma.04G205900, Glyma.04G209400, Glyma.04G210800, Glyma.04G219000, Glyma.04G224700, Glyma.04G229600,
Glyma.04G232700, Glyma.04G235200, Glyma.04G239500, Glyma.04G242000, Glyma.04G242600, Glyma.04G256700, Glyma.04G257400, Glyma.05G001300, Glyma.05G008500, Glyma.05G011300, Glyma.05G013100, Glyma.05G013700, Glyma.05G017100, Glyma.05G026900, Glyma.05G027300, Glyma.05G030400, Glyma.05G033100, Glyma.05G037700, Glyma.05G044400, Glyma.05G050700, Glyma.05G052000, Glyma.05G061000, Glyma.05G064200, Glyma.05G075300, Glyma.05G079300,
Glyma.05G081600, Glyma.05G086300, Glyma.05G089400, Glyma.05G090700, Glyma.05G093000, Glyma.05G102200, Glyma.05G104700, Glyma.05G112000, Glyma.05G119100, Glyma.05G120700, Glyma.05G124900, Glyma.05G125300, Glyma.05G165800, Glyma.05G171700, Glyma.05G185700, Glyma.05G187300, Glyma.05G190200, Glyma.05G191900, Glyma.05G192100, Glyma.05G200100, Glyma.05G209200, Glyma.05G209500, Glyma.05G211000, Glyma.05G213400, Glyma.05G221400,
Glyma.05G225700, Glyma.05G238400, Glyma.06G004400, Glyma.06G008200, Glyma.06G012200, Glyma.06G015900, Glyma.06G016400, Glyma.06G019000, Glyma.06G034400, Glyma.06G039300, Glyma.06G042700, Glyma.06G044300, Glyma.06G052500, Glyma.06G070300, Glyma.06G074700, Glyma.06G074800, Glyma.06G076400, Glyma.06G087700, Glyma.06G092600, Glyma.06G094700, Glyma.06G103900, Glyma.06G114300, Glyma.06G115900, Glyma.06G118000, Glyma.06G121400,
Glyma.06G121500, Glyma.06G122300, Glyma.06G122800, Glyma.06G123300, Glyma.06G123900, Glyma.06G135100, Glyma.06G146000, Glyma.06G147900, Glyma.06G149800, Glyma.06G153800, Glyma.06G166300, Glyma.06G169100, Glyma.06G173200, Glyma.06G180500, Glyma.06G187600, Glyma.06G188900, Glyma.06G196000, Glyma.06G196100, Glyma.06G197400, Glyma.06G197700, Glyma.06G203000, Glyma.06G204500, Glyma.06G205000, Glyma.06G205100, Glyma.06G205600,
Glyma.06G206300, Glyma.06G207300, Glyma.06G209600, Glyma.06G209900, Glyma.06G228400, Glyma.06G229100, Glyma.06G230900, Glyma.06G231500, Glyma.06G237600, Glyma.06G239700, Glyma.06G243100, Glyma.06G246500, Glyma.06G255200, Glyma.06G263700, Glyma.06G265200, Glyma.06G267700, Glyma.06G268900, Glyma.06G270600, Glyma.06G287900, Glyma.06G288100, Glyma.06G288300, Glyma.06G289500, Glyma.06G293700, Glyma.06G299500, Glyma.06G303200,
Glyma.06G303800, Glyma.06G306700, Glyma.06G308000, Glyma.06G309200, Glyma.06G316200, Glyma.06G317800, Glyma.06G319900, Glyma.06G320800, Glyma.06G322100, Glyma.07G000700, Glyma.07G006200, Glyma.07G012600, Glyma.07G015300, Glyma.07G022500, Glyma.07G031600, Glyma.07G033100, Glyma.07G033300, Glyma.07G035700, Glyma.07G039800, Glyma.07G041600, Glyma.07G050000, Glyma.07G062700, Glyma.07G065900, Glyma.07G073800, Glyma.07G074400,
Glyma.07G086400, Glyma.07G091700, Glyma.07G092600, Glyma.07G096900, Glyma.07G101800, Glyma.07G106900, Glyma.07G109800, Glyma.07G110800, Glyma.07G135700, Glyma.07G140500, Glyma.07G142900, Glyma.07G153100, Glyma.07G155400, Glyma.07G157500, Glyma.07G159100, Glyma.07G162000, Glyma.07G162800, Glyma.07G165000, Glyma.07G169200, Glyma.07G173700, Glyma.07G177700, Glyma.07G184200, Glyma.07G188700, Glyma.07G197300, Glyma.07G197400,
Glyma.07G214900, Glyma.07G219900, Glyma.07G220400, Glyma.07G229500, Glyma.07G230900, Glyma.07G231400, Glyma.07G235500, Glyma.07G258500, Glyma.07G260000, Glyma.07G262800, Glyma.08G000400, Glyma.08G003100, Glyma.08G004600, Glyma.08G004900, Glyma.08G006300, Glyma.08G007400, Glyma.08G007700, Glyma.08G014600, Glyma.08G016100, Glyma.08G016200, Glyma.08G021200, Glyma.08G022100, Glyma.08G025800, Glyma.08G026000, Glyma.08G029700,
Glyma.08G029800, Glyma.08G032600, Glyma.08G033300, Glyma.08G033600, Glyma.08G034500, Glyma.08G036000, Glyma.08G039200, Glyma.08G042500, Glyma.08G049800, Glyma.08G050000, Glyma.08G050700, Glyma.08G052500, Glyma.08G056100, Glyma.08G057400, Glyma.08G058700, Glyma.08G061800, Glyma.08G065700, Glyma.08G070600, Glyma.08G072700, Glyma.08G073100, Glyma.08G080700, Glyma.08G083300, Glyma.08G088000, Glyma.08G095800, Glyma.08G098300,
Glyma.08G098600, Glyma.08G099100, Glyma.08G106200, Glyma.08G115400, Glyma.08G118300, Glyma.08G119000, Glyma.08G145600, Glyma.08G147500, Glyma.08G153100, Glyma.08G153800, Glyma.08G157300, Glyma.08G159700, Glyma.08G161100, Glyma.08G164000, Glyma.08G172400, Glyma.08G181800, Glyma.08G182000, Glyma.08G182700, Glyma.08G188100, Glyma.08G192600, Glyma.08G193900, Glyma.08G200000, Glyma.08G205100, Glyma.08G206300, Glyma.08G219200,
Glyma.08G221800, Glyma.08G230100, Glyma.08G241300, Glyma.08G248100, Glyma.08G248600, Glyma.08G254700, Glyma.08G255300, Glyma.08G257600, Glyma.08G259600, Glyma.08G262100, Glyma.08G265600, Glyma.08G276000, Glyma.08G278000, Glyma.08G283400, Glyma.08G288900, Glyma.08G290800, Glyma.08G291700, Glyma.08G293600, Glyma.08G294300, Glyma.08G297300, Glyma.08G306700, Glyma.08G311200, Glyma.08G312800, Glyma.08G318200, Glyma.08G318600,
Glyma.08G318900, Glyma.08G322200, Glyma.08G324300, Glyma.08G325100, Glyma.08G330000, Glyma.08G330300, Glyma.08G332300, Glyma.08G345700, Glyma.08G346100, Glyma.08G355800, Glyma.08G361300, Glyma.08G362700, Glyma.08G364700, Glyma.08G367200, Glyma.09G010300, Glyma.09G025900, Glyma.09G027000, Glyma.09G030100, Glyma.09G032400, Glyma.09G034200, Glyma.09G034500, Glyma.09G035200, Glyma.09G037100, Glyma.09G039900, Glyma.09G046600,
Glyma.09G051300, Glyma.09G056100, Glyma.09G056200, Glyma.09G056500, Glyma.09G057600, Glyma.09G070900, Glyma.09G077800, Glyma.09G079100, Glyma.09G087700, Glyma.09G105900, Glyma.09G112300, Glyma.09G114800, Glyma.09G118400, Glyma.09G125400, Glyma.09G126700, Glyma.09G130300, Glyma.09G134900, Glyma.09G135600, Glyma.09G136800, Glyma.09G150600, Glyma.09G153500, Glyma.09G161700, Glyma.09G162700, Glyma.09G168900, Glyma.09G174300,
Glyma.09G174700, Glyma.09G177300, Glyma.09G181700, Glyma.09G188100, Glyma.09G194300, Glyma.09G200400, Glyma.09G202800, Glyma.09G204000, Glyma.09G204500, Glyma.09G206300, Glyma.09G216800, Glyma.09G225500, Glyma.09G237100, Glyma.09G246400, Glyma.09G250600, Glyma.09G254100, Glyma.09G254200, Glyma.09G255000, Glyma.09G255200, Glyma.09G257300, Glyma.09G261400, Glyma.09G269700, Glyma.09G273000, Glyma.09G275400, Glyma.09G282000,
Glyma.10G000400, Glyma.10G003400, Glyma.10G003900, Glyma.10G006100, Glyma.10G009200, Glyma.10G011500, Glyma.10G014800, Glyma.10G015800, Glyma.10G020800, Glyma.10G021600, Glyma.10G024300, Glyma.10G024800, Glyma.10G028400, Glyma.10G030000, Glyma.10G031200, Glyma.10G035700, Glyma.10G036500, Glyma.10G039100, Glyma.10G039300, Glyma.10G048100, Glyma.10G052500, Glyma.10G066300, Glyma.10G068500, Glyma.10G071600, Glyma.10G072600,
Glyma.10G082400, Glyma.10G083600, Glyma.10G083900, Glyma.10G096300, Glyma.10G096400, Glyma.10G097800, Glyma.10G097900, Glyma.10G100600, Glyma.10G101900, Glyma.10G104500, Glyma.10G117700, Glyma.10G124200, Glyma.10G129900, Glyma.10G135500, Glyma.10G137400, Glyma.10G138400, Glyma.10G142900, Glyma.10G156000, Glyma.10G158100, Glyma.10G160900, Glyma.10G168900, Glyma.10G174600, Glyma.10G186800, Glyma.10G186900, Glyma.10G188000,
Glyma.10G191200, Glyma.10G193200, Glyma.10G196900, Glyma.10G203400, Glyma.10G205200, Glyma.10G207500, Glyma.10G208800, Glyma.10G209800, Glyma.10G211600, Glyma.10G226900, Glyma.10G229700, Glyma.10G236100, Glyma.10G237800, Glyma.10G266300, Glyma.10G267800, Glyma.10G272000, Glyma.10G276000, Glyma.10G278500, Glyma.10G279000, Glyma.10G279100, Glyma.10G281800, Glyma.10G282000, Glyma.10G288600, Glyma.10G288800, Glyma.10G290400,
Glyma.10G291200, Glyma.10G293600, Glyma.10G297500, Glyma.11G000100, Glyma.11G007700, Glyma.11G008800, Glyma.11G020800, Glyma.11G021100, Glyma.11G025300, Glyma.11G027300, Glyma.11G032300, Glyma.11G039100, Glyma.11G046100, Glyma.11G046200, Glyma.11G056900, Glyma.11G060100, Glyma.11G068500, Glyma.11G078100, Glyma.11G085600, Glyma.11G086400, Glyma.11G086800, Glyma.11G106800, Glyma.11G108300, Glyma.11G109600, Glyma.11G109700,
Glyma.11G113700, Glyma.11G119300, Glyma.11G124000, Glyma.11G125200, Glyma.11G130800, Glyma.11G139000, Glyma.11G139400, Glyma.11G143600, Glyma.11G151600, Glyma.11G158500, Glyma.11G159200, Glyma.11G160400, Glyma.11G163100, Glyma.11G170600, Glyma.11G180300, Glyma.11G203300, Glyma.11G205900, Glyma.11G206600, Glyma.11G211000, Glyma.11G220800, Glyma.11G233200, Glyma.11G234500, Glyma.11G235000, Glyma.11G237100, Glyma.11G245200,
Glyma.11G254400, Glyma.12G010200, Glyma.12G011100, Glyma.12G028600, Glyma.12G032600, Glyma.12G036400, Glyma.12G039600, Glyma.12G044500, Glyma.12G062600, Glyma.12G069000, Glyma.12G078600, Glyma.12G087300, Glyma.12G093500, Glyma.12G095400, Glyma.12G097400, Glyma.12G097700, Glyma.12G098200, Glyma.12G099900, Glyma.12G119200, Glyma.12G132200, Glyma.12G134400, Glyma.12G137800, Glyma.12G143000, Glyma.12G144300, Glyma.12G164000,
Glyma.12G164600, Glyma.12G170900, Glyma.12G171000, Glyma.12G175300, Glyma.12G180100, Glyma.12G181400, Glyma.12G185400, Glyma.12G185900, Glyma.12G186100, Glyma.12G188500, Glyma.12G192900, Glyma.12G201700, Glyma.12G203700, Glyma.12G205100, Glyma.12G206100, Glyma.12G230500, Glyma.12G239700, Glyma.13G015800, Glyma.13G017000, Glyma.13G021300, Glyma.13G023500, Glyma.13G025700, Glyma.13G030000, Glyma.13G030100, Glyma.13G033800,
Glyma.13G036400, Glyma.13G038100, Glyma.13G042800, Glyma.13G043600, Glyma.13G047300, Glyma.13G049800, Glyma.13G057700, Glyma.13G060100, Glyma.13G061400, Glyma.13G065800, Glyma.13G066700, Glyma.13G067300, Glyma.13G068400, Glyma.13G076700, Glyma.13G085100, Glyma.13G092000, Glyma.13G097700, Glyma.13G100000, Glyma.13G105200, Glyma.13G107300, Glyma.13G122600, Glyma.13G131300, Glyma.13G134600, Glyma.13G137900, Glyma.13G153900,
Glyma.13G157000, Glyma.13G163500, Glyma.13G172300, Glyma.13G177400, Glyma.13G178800, Glyma.13G186800, Glyma.13G187000, Glyma.13G187900, Glyma.13G191500, Glyma.13G199400, Glyma.13G212900, Glyma.13G222500, Glyma.13G227200, Glyma.13G228500, Glyma.13G231200, Glyma.13G239600, Glyma.13G239700, Glyma.13G242100, Glyma.13G247300, Glyma.13G257200, Glyma.13G260400, Glyma.13G264600, Glyma.13G266500, Glyma.13G274700, Glyma.13G285500,
Glyma.13G285600, Glyma.13G288400, Glyma.13G290100, Glyma.13G296500, Glyma.13G303600, Glyma.13G304700, Glyma.13G304900, Glyma.13G307100, Glyma.13G310800, Glyma.13G318400, Glyma.13G319500, Glyma.13G320500, Glyma.13G330900, Glyma.13G331500, Glyma.13G341800, Glyma.13G342900, Glyma.13G346000, Glyma.13G356300, Glyma.13G357400, Glyma.13G361200, Glyma.13G365400, Glyma.13G371900, Glyma.14G013100, Glyma.14G020200, Glyma.14G036900,
Glyma.14G047500, Glyma.14G065000, Glyma.14G066800, Glyma.14G074300, Glyma.14G081700, Glyma.14G091100, Glyma.14G093400, Glyma.14G093700, Glyma.14G099000, Glyma.14G103400, Glyma.14G112500, Glyma.14G126200, Glyma.14G128900, Glyma.14G133900, Glyma.14G134500, Glyma.14G136200, Glyma.14G138700, Glyma.14G150600, Glyma.14G158300, Glyma.14G177900, Glyma.14G178500, Glyma.14G183600, Glyma.14G186500, Glyma.14G190300, Glyma.14G192000,
Glyma.14G194500, Glyma.14G213700, Glyma.15G001800, Glyma.15G007800, Glyma.15G025300, Glyma.15G026800, Glyma.15G040600, Glyma.15G042900, Glyma.15G045400, Glyma.15G048500, Glyma.15G052600, Glyma.15G063500, Glyma.15G066700, Glyma.15G067500, Glyma.15G067700, Glyma.15G068000, Glyma.15G069700, Glyma.15G070000, Glyma.15G070400, Glyma.15G072400, Glyma.15G075300, Glyma.15G077900, Glyma.15G086700, Glyma.15G089500, Glyma.15G091300,
Glyma.15G099100, Glyma.15G116900, Glyma.15G129200, Glyma.15G129400, Glyma.15G129700, Glyma.15G138400, Glyma.15G141000, Glyma.15G141200, Glyma.15G146500, Glyma.15G154500, Glyma.15G155600, Glyma.15G155700, Glyma.15G156600, Glyma.15G162300, Glyma.15G162500, Glyma.15G169600, Glyma.15G170800, Glyma.15G174100, Glyma.15G183700, Glyma.15G187900, Glyma.15G188000, Glyma.15G192500, Glyma.15G200700, Glyma.15G201400, Glyma.15G205100,
Glyma.15G208800, Glyma.15G209300, Glyma.15G209800, Glyma.15G211300, Glyma.15G212100, Glyma.15G214700, Glyma.15G217000, Glyma.15G223400, Glyma.15G224100, Glyma.15G226900, Glyma.15G229200, Glyma.15G236600, Glyma.15G236900, Glyma.15G238600, Glyma.15G243600, Glyma.15G256800, Glyma.15G260300, Glyma.15G263400, Glyma.15G270900, Glyma.15G271000, Glyma.16G002100, Glyma.16G003400, Glyma.16G008800, Glyma.16G011200, Glyma.16G018600,
Glyma.16G021700, Glyma.16G021900, Glyma.16G026700, Glyma.16G026900, Glyma.16G035100, Glyma.16G040000, Glyma.16G040700, Glyma.16G041300, Glyma.16G050300, Glyma.16G050900, Glyma.16G053000, Glyma.16G056600, Glyma.16G063500, Glyma.16G069900, Glyma.16G072600, Glyma.16G075000, Glyma.16G079800, Glyma.16G081000, Glyma.16G086600, Glyma.16G104600, Glyma.16G105900, Glyma.16G113300, Glyma.16G116600, Glyma.16G118100, Glyma.16G124400,
Glyma.16G128500, Glyma.16G129700, Glyma.16G131600, Glyma.16G134300, Glyma.16G136400, Glyma.16G141800, Glyma.16G146600, Glyma.16G152900, Glyma.16G154500, Glyma.16G175700, Glyma.16G175800, Glyma.16G181600, Glyma.16G192500, Glyma.16G195900, Glyma.16G203600, Glyma.16G211400, Glyma.16G212100, Glyma.16G217200, Glyma.16G218300, Glyma.17G003500, Glyma.17G003900, Glyma.17G004000, Glyma.17G006300, Glyma.17G006600, Glyma.17G009700,
Glyma.17G014000, Glyma.17G024300, Glyma.17G025500, Glyma.17G032300, Glyma.17G041100, Glyma.17G044700, Glyma.17G053700, Glyma.17G060600, Glyma.17G061900, Glyma.17G067800, Glyma.17G068400, Glyma.17G073600, Glyma.17G073800, Glyma.17G084200, Glyma.17G089700, Glyma.17G095300, Glyma.17G096900, Glyma.17G099200, Glyma.17G100000, Glyma.17G105100, Glyma.17G116100, Glyma.17G116900, Glyma.17G122300, Glyma.17G137000, Glyma.17G146600,
Glyma.17G147900, Glyma.17G153000, Glyma.17G164300, Glyma.17G169200, Glyma.17G169500, Glyma.17G173100, Glyma.17G177400, Glyma.17G179700, Glyma.17G180600, Glyma.17G182900, Glyma.17G185000, Glyma.17G188100, Glyma.17G195000, Glyma.17G200300, Glyma.17G207400, Glyma.17G221200, Glyma.17G235900, Glyma.17G240700, Glyma.17G240900, Glyma.17G245800, Glyma.17G248700, Glyma.17G251400, Glyma.17G252700, Glyma.17G261000, Glyma.18G012800,
Glyma.18G015700, Glyma.18G021400, Glyma.18G022000, Glyma.18G027200, Glyma.18G027400, Glyma.18G027800, Glyma.18G028000, Glyma.18G039300, Glyma.18G044700, Glyma.18G045200, Glyma.18G047200, Glyma.18G050900, Glyma.18G063400, Glyma.18G064800, Glyma.18G065900, Glyma.18G069600, Glyma.18G084700, Glyma.18G090600, Glyma.18G092400, Glyma.18G094600, Glyma.18G094700, Glyma.18G094800, Glyma.18G098600, Glyma.18G103600, Glyma.18G107200,
Glyma.18G113000, Glyma.18G113400, Glyma.18G120000, Glyma.18G124700, Glyma.18G125400, Glyma.18G125500, Glyma.18G131300, Glyma.18G135700, Glyma.18G137600, Glyma.18G139300, Glyma.18G147500, Glyma.18G152200, Glyma.18G162600, Glyma.18G162800, Glyma.18G163700, Glyma.18G165700, Glyma.18G170700, Glyma.18G174200, Glyma.18G192300, Glyma.18G199700, Glyma.18G201900, Glyma.18G211500, Glyma.18G213600, Glyma.18G221000, Glyma.18G227000,
Glyma.18G232100, Glyma.18G238100, Glyma.18G240000, Glyma.18G242800, Glyma.18G243500, Glyma.18G245700, Glyma.18G245800, Glyma.18G256400, Glyma.18G261900, Glyma.18G266600, Glyma.18G278200, Glyma.18G279300, Glyma.18G280200, Glyma.18G280400, Glyma.18G281700, Glyma.18G284300, Glyma.18G286300, Glyma.18G289600, Glyma.18G295200, Glyma.19G004300, Glyma.19G009100, Glyma.19G009800, Glyma.19G012000, Glyma.19G015500, Glyma.19G017800,
Glyma.19G018000, Glyma.19G023800, Glyma.19G025000, Glyma.19G026100, Glyma.19G028500, Glyma.19G030200, Glyma.19G030300, Glyma.19G037700, Glyma.19G038600, Glyma.19G042800, Glyma.19G049100, Glyma.19G058800, Glyma.19G064600, Glyma.19G067000, Glyma.19G077100, Glyma.19G078700, Glyma.19G080400, Glyma.19G081700, Glyma.19G093200, Glyma.19G098800, Glyma.19G100900, Glyma.19G101500, Glyma.19G102300, Glyma.19G105400, Glyma.19G106600,
Glyma.19G107900, Glyma.19G122600, Glyma.19G124500, Glyma.19G125900, Glyma.19G132400, Glyma.19G140100, Glyma.19G142500, Glyma.19G147800, Glyma.19G152000, Glyma.19G156000, Glyma.19G168600, Glyma.19G169200, Glyma.19G173100, Glyma.19G173900, Glyma.19G176100, Glyma.19G177500, Glyma.19G178400, Glyma.19G183100, Glyma.19G189700, Glyma.19G200600, Glyma.19G200800, Glyma.19G202900, Glyma.19G208800, Glyma.19G209300, Glyma.19G211800,
Glyma.19G212100, Glyma.19G214300, Glyma.19G217200, Glyma.19G217700, Glyma.19G227600, Glyma.19G227700, Glyma.19G228800, Glyma.19G230300, Glyma.19G231300, Glyma.19G241500, Glyma.19G244800, Glyma.19G249700, Glyma.19G251300, Glyma.19G254600, Glyma.19G261400, Glyma.19G262100, Glyma.19G263200, Glyma.20G001900, Glyma.20G006900, Glyma.20G007300, Glyma.20G011600, Glyma.20G014600, Glyma.20G020900, Glyma.20G021300, Glyma.20G029100,
Glyma.20G035700, Glyma.20G035800, Glyma.20G042900, Glyma.20G044000, Glyma.20G047100, Glyma.20G048700, Glyma.20G048900, Glyma.20G052200, Glyma.20G052500, Glyma.20G058900, Glyma.20G061400, Glyma.20G066900, Glyma.20G071500, Glyma.20G072300, Glyma.20G073500, Glyma.20G076000, Glyma.20G079100, Glyma.20G086500, Glyma.20G087500, Glyma.20G093200, Glyma.20G094900, Glyma.20G096500, Glyma.20G104900, Glyma.20G124200, Glyma.20G125700,
Glyma.20G128600, Glyma.20G134500, Glyma.20G138500, Glyma.20G141900, Glyma.20G142500, Glyma.20G150300, Glyma.20G151500, Glyma.20G159300, Glyma.20G159700, Glyma.20G160200, Glyma.20G161500, Glyma.20G163600, Glyma.20G192400, Glyma.20G196000, Glyma.20G212000, Glyma.20G216000, Glyma.20G221000, Glyma.20G228200, Glyma.20G233200, Glyma.20G234500, Glyma.20G239300, Glyma.U007700, Glyma.U008400, Glyma.U009600, Glyma.U013000,
Glyma.U015800, Glyma.U032100, Glyma.U033100, Glyma.U037700, Glyma.U040900, Glyma.U041400, Glyma.U042100

Regulon: Glyma.04G027200 targets
